A KEGG organism pathway
Organism: Pectobacterium colocasium (Prokaryotes > Bacteria > Enterobacteria > Pectobacterium)
Genes are placed on KEGG's reference pathway by orthology. The organism may not use every step.
Only part of this genome's gene assignments is listed here.

Genes:
PJ912_21865: amino acid racemase [K01779; EC 5.1.1.13]

Name of this pathway: Nonribosomal peptide structures - Pectobacterium colocasium
KEGG pathway pcoa01054
Class: Metabolism > Metabolism of terpenoids and polyketides
